L-threonine biosynthesis in Sphingomonas abaci

Class: Amino-acid biosynthesis. Proteins placed by automatic annotation (unreviewed entries).

Sub-pathway: L-threonine from L-aspartate
Step 1 of 5: aspartate kinase (EC 2.7.2.4). Genes: GGQ96_000338 (A0A7W7EW63)
  L-aspartate + ATP = 4-phospho-L-aspartate + ADP [RHEA:23776]
Step 2 of 5: aspartate-semialdehyde dehydrogenase (EC 1.2.1.11). Genes: asd (GGQ96_001908, A0A7W7EZW5)
  L-aspartate 4-semialdehyde + phosphate + NADP(+) = 4-phospho-L-aspartate + NADPH + H(+) [RHEA:24284]
Step 4 of 5: homoserine kinase (EC 2.7.1.39). Genes: thrB (GGQ96_000317, A0A7W7AG12)
  L-homoserine + ATP = O-phospho-L-homoserine + ADP + H(+) [RHEA:13985]
Step 5 of 5: threonine synthase (EC 4.2.3.1). Genes: GGQ96_001743 (A0A7W7EZR3)
  O-phospho-L-homoserine + H2O = L-threonine + phosphate [RHEA:10840]

Not placed at a step:
Other members. Genes: GGQ96_001959 (A0A7W7AJ50)
